One subsystem of EMBL GEMs Spirosoma rigui KCTC 12531, a genome-scale metabolic model of Spirosoma rigui KCTC 12531: 13 reactions and 9 genes.
The model file names no subsystems; reactions are grouped by the subsystem or pathway that their identifiers have in BiGG, VMH, KEGG or MetaCyc, so a group may be only a fragment of its pathway.

1. Dihydroxy acid dehydratase  2 3 dihydroxy 3 methylpentanoate
   (R)-2,3-Dihydroxy-3-methylpentanoate → H2O + R 2 Oxo 3 methylpentanoate  (cytosol)
   Genes: B5M14_RS15985 [WP_080239875_1]

2. Isoleucine dehydrogenase, EC 1.4.1.20, 1.4.1.9
   H2O + L-Isoleucine + NAD+ ⇌ H+ + NADH + Ammonium + R 2 Oxo 3 methylpentanoate  (cytosol)

3. Imidazole glycerol 3 phosphate synthase, EC 2.4.2.-, 4.1.3.-, 4.3.2.
   L-Glutamine + 5-[(5-phospho-1-deoxyribulos-1-ylamino)methylideneamino]-1-(5-phosphoribosyl)imidazole-4-carboxamide → 5-Amino-1-(5-Phospho-D-ribosyl)imidazole-4-carboxamide + D-erythro-1-(Imidazol-4-yl)glycerol 3-phosphate + L-Glutamate + 2 H+  (cytosol)
   Genes: hisF [WP_080237555_1]

4. Histidinol phosphate transaminase, EC 2.6.1.9
   L-Glutamate + 3-(Imidazol-4-yl)-2-oxopropyl phosphate → 2-Oxoglutarate + H+ + L-Histidinol phosphate  (cytosol)
   Genes: hisH [WP_080237106_1] or B5M14_RS08310 [WP_080238508_1]

5. Ornithine transacetylase, EC 2.3.1.35
   N2-Acetyl-L-ornithine + L-Glutamate ⇌ N-Acetyl-L-glutamate + L Ornithine  (cytosol)

6. Ornithine carbamoyltransferase, EC 2.1.3.3
   Carbamoyl phosphate + L Ornithine ⇌ L-Citrulline + H+ + Phosphate  (cytosol)
   Genes: B5M14_RS12840 [WP_080239305_1]

7. Methylmalonate semialdehyde dehydrogenase  acylating
   CoA + NAD+ + S Methylmalonate semialdehyde → CO2 + NADH + Propanoyl-CoA  (cytosol)

8. Phosphoribosyl AMP cyclohydrolase, EC 3.5.4.19
   H+ + H2O + 1-(5-Phosphoribosyl)-AMP → 1-(5-Phosphoribosyl)-5-[(5-phosphoribosylamino)methylideneamino]imidazole-4-carboxamide  (cytosol)
   Genes: hisIE [WP_080237605_1]

9. 5 deoxyribos 5 ylhomocysteinase, EC 4.4.1.21
   H2O + S-Ribosyl-L-homocysteine → L-Homocysteine + D-Ribose  (cytosol)

10. Tryptophanase  L cysteine, EC 4.4.1.1, 4.4.1.28, 4.4.1.8
   L-Cysteine + H2O → H+ + Hydrogen sulfide + Ammonium + Pyruvate  (cytosol)
   Genes: B5M14_RS03930 [WP_080237480_1]

11. 2 keto 4 methylthiobutyrate transamination
   L-Aspartate + 2-keto-4-methylthiobutyrate → L-Methionine + Oxaloacetate  (cytosol)
   Genes: B5M14_RS08495 [WP_080241574_1]

12. L methionine S oxide reductase  H2O2
   Hydrogen peroxide + L-Methionine → H2O + L Methionine S oxide  (cytosol)
   Genes: msrA [WP_080241499_1]

13. L methionine S oxide reductase  trdrd, EC 1.8.4.13, 1.8.4.14
   Reduced thioredoxin + L Methionine S oxide → H2O + L-Methionine + Oxidized thioredoxin  (cytosol)
   Genes: msrA [WP_080241499_1]

Subsystem: Amino acids and related molecules